# Vancomycin resistance - Sutterella wadsworthensis
KEGG pathway sws01502
Organism: Sutterella wadsworthensis (Prokaryotes > Bacteria > Betaproteobacteria > Sutterella)
Genes are placed on KEGG's reference pathway by orthology. The organism may not use every step.
Class: Human Diseases > Drug resistance: antimicrobial

[Genes]
- I6J16_09365: D-alanine--D-alanine ligase [K01921; EC 6.3.2.4]
- alr (I6J16_07200): alanine racemase [K01775; EC 5.1.1.1]
- murF (I6J16_09395): UDP-N-acetylmuramoyl-tripeptide--D-alanyl-D-alanine ligase [K01929; EC 6.3.2.10]
- I6J16_09390: phospho-N-acetylmuramoyl-pentapeptide-transferase [K01000; EC 2.7.8.13]
- murG (I6J16_09375): undecaprenyldiphospho-muramoylpentapeptide beta-N-acetylglucosaminyltransferase [K02563; EC 2.4.1.227]
